Riboflavin metabolism - Cyanobacterium sp. HL-69
KEGG pathway cyl00740
Organism: Cyanobacterium sp. HL-69 (Prokaryotes > Bacteria > Cyanobacteriota > Cyanobacterium)
Derived from the reference map by orthology, which does not show that the pathway is active here.
Class: Metabolism > Metabolism of cofactors and vitamins

## Riboflavin biosynthesis, plants and bacteria, GTP => riboflavin/FMN/FAD (module M00125, partly present)
1) GTP => 2,5-Diamino-6-(5-phospho-D-ribosylamino)pyrimidin-4(3H)-one. GTP + 4 H2O <=> Formate + 2,5-Diamino-6-(5-phospho-D-ribosylamino)pyrimidin-4(3H)-one + 2 Orthophosphate (R00425, EC 3.5.4.25). Catalysed by 3,4-dihydroxy 2-butanone 4-phosphate synthase / GTP cyclohydrolase II: ribB-ribA (AA637_00905).
2) 2,5-Diamino-6-(5-phospho-D-ribosylamino)pyrimidin-4(3H)-one => 5-Amino-6-(5'-phosphoribosylamino)uracil. 2,5-Diamino-6-(5-phospho-D-ribosylamino)pyrimidin-4(3H)-one + H2O <=> 5-Amino-6-(5'-phosphoribosylamino)uracil + Ammonia (R03459, EC 3.5.4.26). Catalysed by diaminohydroxyphosphoribosylaminopyrimidine deaminase / 5-amino-6-(5-phosphoribosylamino)uracil reductase: ribD (AA637_15105).
3) 5-Amino-6-(5'-phosphoribosylamino)uracil => 5-Amino-6-(5'-phospho-D-ribitylamino)uracil. 5-Amino-6-(5'-phospho-D-ribitylamino)uracil + NADP+ <=> 5-Amino-6-(5'-phosphoribosylamino)uracil + NADPH + H+ (R03458, EC 1.1.1.193). Catalysed by diaminohydroxyphosphoribosylaminopyrimidine deaminase / 5-amino-6-(5-phosphoribosylamino)uracil reductase: ribD.
4) 5-Amino-6-(5'-phospho-D-ribitylamino)uracil => 5-Amino-6-(1-D-ribitylamino)uracil. Reaction R07280. No gene is listed for this step.
5) New starting compound: D-Ribulose 5-phosphate => L-3,4-Dihydroxybutan-2-one 4-phosphate. D-Ribulose 5-phosphate <=> L-3,4-Dihydroxybutan-2-one 4-phosphate + Formate (R07281, EC 4.1.99.12). Catalysed by 3,4-dihydroxy 2-butanone 4-phosphate synthase / GTP cyclohydrolase II: ribB-ribA.
6) 5-Amino-6-(1-D-ribitylamino)uracil + L-3,4-Dihydroxybutan-2-one 4-phosphate => 6,7-Dimethyl-8-(D-ribityl)lumazine. 5-Amino-6-(1-D-ribitylamino)uracil + L-3,4-Dihydroxybutan-2-one 4-phosphate <=> 6,7-Dimethyl-8-(D-ribityl)lumazine + 2 H2O + Orthophosphate (R04457, EC 2.5.1.78). Catalysed by 6,7-dimethyl-8-ribityllumazine synthase: ribH (AA637_12235).
7) 6,7-Dimethyl-8-(D-ribityl)lumazine => Riboflavin. 2 6,7-Dimethyl-8-(D-ribityl)lumazine <=> Riboflavin + 5-Amino-6-(1-D-ribitylamino)uracil (R00066, EC 2.5.1.9). Catalysed by riboflavin synthase: ribE (AA637_09775).
8) Riboflavin => FMN. ATP + Riboflavin <=> ADP + FMN (R00549, EC 2.7.1.26). Catalysed by riboflavin kinase / FMN adenylyltransferase: ribF (AA637_12415).
9) FMN => FAD. ATP + FMN <=> Diphosphate + FAD (R00161, EC 2.7.7.2). Catalysed by riboflavin kinase / FMN adenylyltransferase: ribF.

## Further reactions
Dimethylallyl diphosphate => Dimethylallyl phosphate. Dimethylallyl diphosphate + H2O <=> Dimethylallyl phosphate + Orthophosphate (R12896, EC 3.6.1.-). Catalysed by ADP-ribose diphosphatase: nudF (AA637_02470).
